Organism: Penicillium arizonense. Proteins placed by automatic annotation (unreviewed entries).

Sub-pathway: chorismate from D-erythrose 4-phosphate and phosphoenolpyruvate
Step 1 of 7: 3-deoxy-7-phosphoheptulonate synthase (EC 2.5.1.54). Genes: PENARI_c001G08692 (A0A1F5LY54)
  D-erythrose 4-phosphate + phosphoenolpyruvate + H2O = 7-phospho-2-dehydro-3-deoxy-D-arabino-heptonate + phosphate [RHEA:14717]
Step 6 of 7: 3-phosphoshikimate 1-carboxyvinyltransferase (EC 2.5.1.19); 3-dehydroquinate synthase (EC 4.2.3.4); 3-dehydroquinate dehydratase (EC 4.2.1.10); shikimate dehydrogenase (NADP(+)) (EC 1.1.1.25); shikimate kinase (EC 2.7.1.71). Genes: PENARI_c005G02609 (A0A1F5LQF1)
  3-phosphoshikimate + phosphoenolpyruvate = 5-O-(1-carboxyvinyl)-3-phosphoshikimate + phosphate [RHEA:21256]
  7-phospho-2-dehydro-3-deoxy-D-arabino-heptonate = 3-dehydroquinate + phosphate [RHEA:21968]
  3-dehydroquinate = 3-dehydroshikimate + H2O [RHEA:21096]
  shikimate + NADP(+) = 3-dehydroshikimate + NADPH + H(+) [RHEA:17737]
  shikimate + ATP = 3-phosphoshikimate + ADP + H(+) [RHEA:13121]
Step 7 of 7: chorismate synthase (EC 4.2.3.5). Genes: PENARI_c001G02461 (A0A1F5LX04)
  5-O-(1-carboxyvinyl)-3-phosphoshikimate = chorismate + phosphate [RHEA:21020]

Not placed at a step:
Other members. Genes: PENARI_c001G10584 (A0A1F5LZC0)

Pathway: chorismate biosynthesis (metabolic intermediate biosynthesis) in Penicillium arizonense.
